Organism: Ramlibacter tataouinensis. Proteins placed by automatic annotation (unreviewed entries).

Member: thymidylate synthase (EC 2.1.1.45). Genes: thyA (UC35_18980, A0A127JX94)
  dUMP + (6R)-5,10-methylene-5,6,7,8-tetrahydrofolate = 7,8-dihydrofolate + dTMP [RHEA:12104]

Pathway: dTTP biosynthesis (pyrimidine metabolism) in Ramlibacter tataouinensis.
